# miR-409-3p (seed AAUGUUG)

Organism: Mus musculus
Source: TargetScanHuman 8.0
Method: default predictions from seed matches in 3' UTRs; a lower score predicts stronger repression; sites lie in this species' sequence aligned to the human 3' UTR, and genes are matched by the human symbol

Members: mmu-miR-409-3p GAAUGUUGCUCGGUGAACCCCU

Score from -0.4 to -0.2 (12):
Cdk8, Dld, Eif3m, Ewsr1, Fgf9, Hormad1, Kcnk1, Msh6, Nxph1, Orc2, Schip1, Zdhhc20

Score weaker than -0.2, or not scored (186):
Abca12, Abi2, Abr, Aifm1, Akirin1, Alg6, Ankfy1, AP005482.1, Avl9, Bach2, Bak1, Bpnt1, C1orf27, C1qtnf1, Calm1, Cand1, Ccng1, Cdc42ep4, Cdh19, Cep41, Cep72, Cited2, Clhc1, Clint1, Clk4,
Clybl, Cmc1, Cntn4, Cpt1a, Crebbp, Ctnna2, Dclre1b, Dcun1d3, Desi2, Dll4, Donson, Dpf2, Dpp6, Egr3, Eid1, Eif4e, Elac2, Elf2, Elovl6, Exoc5, Ext1, Ezr, Faf2, Fam120a, Fam135a,
Fam168a, Fam193b, Fbln7, Fndc3b, Fxr1, Gabbr2, Gadd45gip1, Gadl1, Gata2, Glis1, Gpbp1, Gpsm2, Grhl3, Grwd1, H3f3b, Hexim1, Hey2, Hnrnpk, Hook3, Hs3st3b1, Ipo7, Iqschfp, Itgb6, Kansl1, Kctd16,
KIAA1551, KIAA2022, Klf12, Kpna4, Lamp1, Larp1, Larp4, Lgsn, Lhx2, Lmo4, Lnx1, Lnx2, Lratd1, Lrp6, Lrrn4cl, Matr3, Mdm4, Med12l, Megf9, Mme, Mpp7, Msrb3, Mtf2, Nat10, Ndfip1,
Nfix, Nlgn1, Nmnat3, Nr2f2, Nr3c2, Nr4a2, Nrp2, Nufip2, Nyap2, Onecut2, Pakap, Pam, Pank3, Parp6, Patj, Pcdh17, Pcsk7, Pdhx, Pik3r3, Pip5k1a, Plpp3, Plxnc1, Ppm1d, Ppp2ca, Ptgr3,
Ptprg, Rab10, Rab39a, Rapgef4, Rorb, RP11-366L20.2, RP11-676J12.7, Rprd2, Rps6ka3, Rspo3, Rybp, S1pr1, Samd8, Sash1, Scai, Sec62, Sema4f, Sephs1, Sh3bgrl3, Slc22a7, Slc25a16, Slc2a12, Slc31a1, Slc35a3, Slc38a1,
Slc8a1, Spred3, Sri, Srrd, Srsf10, Ss18, Tent4b, Thoc2, Tm9sf3, Tnrc6a, Tpr, Trim33, Trim5, Trim71, Trip11, Tspan31, Twist1, Ube2d2a, Ube2n, Ube2w, Ubqln2, Uqcc1, Vangl2, Vgll2, Vmp1,
Wrnip1, Ythdf3, Zbtb20, Zbtb8a, Zc3h12c, Zeb1, Zfand5, Zfhx4, Zfp423, Zmiz1, ZNF292
